DUMP biosynthesis in Klenkia marina

Class: Pyrimidine metabolism. Proteins placed by automatic annotation (unreviewed entries).

Sub-pathway: dUMP from dCTP (dUTP route)
Step 2 of 2: dUTP diphosphatase (EC 3.6.1.23). Genes: dut (SAMN03159343_3569, A0A1G4YUB9)
  dUTP + H2O = dUMP + diphosphate + H(+) [RHEA:10248]
